Organism: Lotus japonicus
Source: PlantRegMap
Method: promoter scan with the factor's binding motif, no further support

Genes with the motif in their promoter (721):
Lj0g3v0002549, Lj2g3v0635610, Lj0g3v0084739, Lj6g3v1931590, Lj0g3v0156819, Lj5g3v2288680, Lj4g3v1314840, Lj4g3v1388370, Lj0g3v0013159, Lj1g3v1686800, Lj1g3v1527510, Lj2g3v2794570, Lj0g3v0213079, Lj4g3v0486220, Lj0g3v0005069, Lj4g3v1687560, Lj2g3v0694720, Lj1g3v3902620, Lj0g3v0032699, Lj3g3v0290490, Lj0g3v0123629, Lj5g3v2027260, Lj0g3v0048119, Lj6g3v1966450, Lj0g3v0164189,
Lj4g3v1881170, Lj0g3v0144959, Lj4g3v0975540, Lj5g3v1174580, Lj1g3v1357880, Lj1g3v4107010, Lj2g3v0661680, Lj0g3v0079079, Lj0g3v0155879, Lj1g3v3580590.2, Lj0g3v0263699, Lj0g3v0038119, Lj1g3v0593580, Lj0g3v0275409, Lj0g3v0041349, Lj5g3v1174590, Lj0g3v0065709, Lj1g3v0765570, Lj3g3v0934460, Lj0g3v0267469, Lj0g3v0212929, Lj1g3v2626070, Lj2g3v1012870, Lj5g3v1174530, Lj5g3v1817280,
Lj1g3v0984190, Lj1g3v0715570, Lj0g3v0224039, Lj1g3v2626030, Lj2g3v1068380, Lj2g3v1277370, Lj0g3v0286329, Lj1g3v4790890, Lj1g3v0362060, Lj0g3v0037839, Lj0g3v0140039, Lj0g3v0181369, Lj0g3v0129519, Lj1g3v3891840, Lj0g3v0059789, Lj0g3v0071389, Lj2g3v3249980, Lj1g3v4763490, Lj3g3v3359730, Lj0g3v0152979, Lj1g3v0268610, Lj4g3v1399580, Lj1g3v3006720, Lj1g3v1786390, Lj4g3v3095030,
Lj1g3v4578630, Lj4g3v2179260, Lj3g3v1953410, Lj0g3v0013799, Lj3g3v3032070, Lj1g3v3558150, Lj5g3v0615330, Lj0g3v0167739, Lj3g3v2315550, Lj0g3v0097459, Lj0g3v0089789, Lj1g3v3560240, Lj0g3v0155539, Lj3g3v1933080, Lj1g3v4808790, Lj5g3v0308720, Lj0g3v0090839, Lj1g3v4288960, Lj4g3v1154440, Lj2g3v2843760, Lj0g3v0091709, Lj1g3v2404350, Lj0g3v0204149, Lj1g3v3217900, Lj1g3v3053790,
Lj1g3v0411310, Lj2g3v0636490, Lj2g3v2507910, Lj0g3v0193359, Lj6g3v1590800, Lj3g3v1931820, Lj2g3v1732380, Lj2g3v0061790, Lj0g3v0097289, Lj0g3v0141369, Lj2g3v1155250, Lj1g3v3904320, Lj6g3v0521530, Lj1g3v4864190, Lj0g3v0146589, Lj0g3v0268679, Lj0g3v0063989, Lj2g3v0777430, Lj5g3v0405080, Lj6g3v1878780, Lj6g3v1693580, Lj5g3v1353000, Lj1g3v2953730, Lj0g3v0069009, Lj2g3v3088170,
Lj1g3v4554650, Lj1g3v0874240, Lj1g3v4483950, Lj3g3v0462280, Lj0g3v0114909, Lj4g3v0758020, Lj0g3v0011869, Lj0g3v0267039, Lj4g3v2283970, Lj0g3v0015319, Lj6g3v0585630, Lj4g3v1658930, Lj2g3v1599840, Lj4g3v0484860, Lj0g3v0083099, Lj1g3v2155490, Lj0g3v0064779, Lj0g3v0100189, Lj3g3v0300640, Lj5g3v2166080, Lj0g3v0234779, Lj3g3v3752190, Lj2g3v2573370, Lj0g3v0208249, Lj0g3v0044539,
Lj3g3v1591640, Lj6g3v2275230, Lj1g3v0113000, Lj0g3v0275389, Lj4g3v1273600, Lj0g3v0167719, Lj2g3v1349290, Lj0g3v0287839, Lj6g3v0523920, Lj4g3v2573900, Lj1g3v4728940, Lj2g3v1267140, Lj0g3v0187419, Lj3g3v0462090, Lj4g3v0216600, Lj0g3v0075739, Lj1g3v1147250, Lj3g3v0824770, Lj0g3v0059809, Lj4g3v0865410, Lj1g3v1650170, Lj2g3v0632540, Lj2g3v1438500, Lj0g3v0280569, Lj3g3v2515230,
Lj1g3v3182450, Lj0g3v0155889, Lj0g3v0137749, Lj4g3v0282220, Lj0g3v0269889, Lj0g3v0212769, Lj3g3v1739240, Lj3g3v3336100, Lj0g3v0092009, Lj1g3v0130050, Lj0g3v0179919, Lj4g3v1089280, Lj3g3v0462010, Lj3g3v1591630, Lj1g3v3438850, Lj0g3v0041889, Lj0g3v0274529, Lj1g3v0052460, Lj1g3v2611380, Lj0g3v0093159, Lj3g3v0821370, Lj5g3v0900790, Lj0g3v0118209, Lj0g3v0282139, Lj1g3v2626020,
Lj3g3v2427430, Lj4g3v1202230, Lj4g3v1273410, Lj0g3v0076719, Lj0g3v0070599, Lj3g3v1126810, Lj5g3v0241250, Lj3g3v2040030, Lj1g3v4106900, Lj6g3v2218290, Lj0g3v0237579, Lj5g3v0792890, Lj0g3v0219939, Lj3g3v1440190, Lj2g3v0308710, Lj3g3v2809570, Lj3g3v2888220, Lj0g3v0240929, Lj3g3v3337470, Lj2g3v3373130, Lj3g3v2718790, Lj2g3v1022140, Lj0g3v0155939, Lj3g3v0489500, Lj6g3v0920400,
Lj0g3v0129899, Lj2g3v3007440, Lj1g3v1615290, Lj0g3v0265929, Lj1g3v4446980, Lj5g3v1796850, Lj2g3v1874600, Lj4g3v0472820, Lj0g3v0140339, Lj1g3v1147520, Lj5g3v0309050, Lj2g3v1586470, Lj0g3v0248379, Lj4g3v0668400, Lj0g3v0243429, Lj2g3v0391790, Lj0g3v0118219, Lj1g3v4528360, Lj3g3v1061340, Lj5g3v1796870, Lj1g3v4717250, Lj1g3v2938560, Lj0g3v0180509, Lj0g3v0241919, Lj1g3v1785490,
Lj0g3v0033609, Lj6g3v1618240, Lj1g3v2482490, Lj4g3v2604510, Lj1g3v4875740, Lj1g3v3051580, Lj6g3v1946460, Lj2g3v1984990, Lj0g3v0237829, Lj3g3v0948680, Lj0g3v0163229, Lj1g3v4047230, Lj3g3v0115940, Lj0g3v0048489, Lj0g3v0120549, Lj4g3v0200170, Lj6g3v1752900, Lj1g3v4763480, Lj0g3v0182239, Lj2g3v2925150, Lj1g3v2610290, Lj4g3v1881180, Lj0g3v0040739, Lj5g3v2240910, Lj0g3v0055859,
Lj3g3v1631750, Lj0g3v0278829, Lj0g3v0045299, Lj2g3v1155400, Lj3g3v1568000, Lj3g3v0462080, Lj0g3v0156889, Lj6g3v1944140, Lj2g3v0661650, Lj0g3v0233889, Lj0g3v0011849, Lj0g3v0200749, Lj2g3v2661560, Lj0g3v0164199, Lj5g3v0510730, Lj2g3v1732370, Lj0g3v0219469, Lj1g3v3182270, Lj0g3v0263629, Lj0g3v0046329, Lj6g3v1878790, Lj5g3v0840990, Lj1g3v4495360, Lj0g3v0266189, Lj0g3v0193509,
Lj1g3v5035010, Lj5g3v1999270, Lj4g3v1313780, Lj0g3v0032609, Lj1g3v4790800, Lj0g3v0055179, Lj4g3v2603920, Lj4g3v3112900, Lj2g3v3337380, Lj1g3v4485300, Lj6g3v1995980, Lj3g3v1957990, Lj0g3v0150269, Lj4g3v1388380, Lj0g3v0073089, Lj0g3v0194119, Lj0g3v0136359, Lj3g3v3375970, Lj6g3v0920390, Lj4g3v0450140, Lj0g3v0119909, Lj2g3v1880850, Lj0g3v0242519, Lj2g3v1438450, Lj0g3v0176989,
Lj2g3v0743150, Lj0g3v0133569, Lj0g3v0131659, Lj0g3v0050549, Lj0g3v0225809, Lj6g3v1513750, Lj0g3v0059619, Lj3g3v1931830, Lj4g3v0770780, Lj0g3v0004059, Lj3g3v1820550, Lj0g3v0209179, Lj4g3v2139940, Lj2g3v2061270, Lj0g3v0146409, Lj3g3v2704600, Lj4g3v0513470, Lj0g3v0095409, Lj2g3v1277360, Lj3g3v2247070, Lj5g3v1401610, Lj0g3v0241929, Lj4g3v2400830, Lj2g3v1068750, Lj0g3v0125429,
Lj1g3v4941810, Lj4g3v0684130, Lj3g3v0420560, Lj0g3v0256999, Lj1g3v1091240, Lj2g3v3034080, Lj4g3v2754400, Lj0g3v0277449, Lj5g3v1602210, Lj5g3v0469150, Lj1g3v1363320, Lj6g3v1788890, Lj2g3v2125840, Lj2g3v1002620, Lj6g3v1049130, Lj4g3v2858440, Lj5g3v1727060, Lj5g3v1817270, Lj0g3v0069129, Lj4g3v3117370, Lj0g3v0012239, Lj0g3v0119369, Lj3g3v0755050, Lj4g3v0654330, Lj2g3v0934080,
Lj6g3v0433870, Lj1g3v0261260, Lj0g3v0229309, Lj0g3v0115969, Lj0g3v0152069, Lj3g3v3363480, Lj0g3v0152759, Lj1g3v3932450, Lj5g3v1355040, Lj0g3v0209129, Lj4g3v0803480, Lj0g3v0263609, Lj3g3v3599410, Lj6g3v0184470, Lj0g3v0048479, Lj0g3v0043889, Lj6g3v0938220, Lj1g3v3907770, Lj0g3v0284559, Lj0g3v0146399, Lj1g3v4515960, Lj3g3v2576920, Lj1g3v4875750, Lj0g3v0167749, Lj2g3v2856040,
Lj2g3v2495730, Lj0g3v0076969, Lj4g3v1286180, Lj5g3v0746920, Lj5g3v1073920, Lj5g3v0962930, Lj6g3v1641170, Lj1g3v1853310, Lj2g3v0742040, Lj1g3v1788430, Lj2g3v0276790, Lj6g3v2192070, Lj3g3v0681750, Lj1g3v4864340, Lj3g3v1061350, Lj5g3v2013670, Lj0g3v0286509, Lj3g3v0950610, Lj0g3v0135119, Lj0g3v0102449, Lj0g3v0092919, Lj3g3v2613490, Lj6g3v0647600, Lj2g3v3281380, Lj0g3v0172369,
Lj0g3v0152269, Lj1g3v0318530, Lj3g3v1788860, Lj0g3v0094819, Lj0g3v0188689, Lj1g3v4288950, Lj0g3v0149839, Lj1g3v3051570, Lj3g3v2443170, Lj4g3v1097050, Lj2g3v0743160, Lj6g3v2043310, Lj3g3v1820640, Lj0g3v0041879, Lj1g3v2808000, Lj5g3v1887310, Lj6g3v2066940, Lj3g3v3085480, Lj3g3v2576120, Lj5g3v1498360, Lj0g3v0193519, Lj1g3v1929140, Lj4g3v0216650, Lj0g3v0075409, Lj0g3v0069539,
Lj3g3v0966030, Lj0g3v0057289, Lj0g3v0250399, Lj3g3v3338460, Lj1g3v4917520, Lj0g3v0083369, Lj0g3v0032819, Lj0g3v0079789, Lj1g3v1798790, Lj1g3v2809280, Lj0g3v0032479, Lj5g3v2029460, Lj0g3v0284329, Lj0g3v0263619, Lj5g3v2013680, Lj0g3v0169889, Lj2g3v2001920, Lj0g3v0174489, Lj4g3v1088130, Lj1g3v0318010, Lj2g3v0631890, Lj0g3v0224029, Lj5g3v0109810, Lj0g3v0124079, Lj5g3v1174560,
Lj0g3v0261969, Lj0g3v0242549, Lj1g3v4790820, Lj1g3v1787580, Lj4g3v1329930, Lj0g3v0249629, Lj6g3v0585700, Lj0g3v0230239, Lj0g3v0204269, Lj3g3v1993730, Lj6g3v2134250, Lj5g3v1772520, Lj3g3v3056860, Lj3g3v2317830, Lj4g3v0073550, Lj6g3v1422220, Lj0g3v0191519, Lj0g3v0160219, Lj6g3v0935890, Lj0g3v0159369, Lj0g3v0059819, Lj6g3v0938230, Lj0g3v0003489, Lj0g3v0274539, Lj4g3v0599870,
Lj2g3v1758490, Lj3g3v1603900, Lj1g3v5062440, Lj6g3v0437770, Lj1g3v4931130, Lj0g3v0288369, Lj4g3v2091490, Lj2g3v3337400, Lj0g3v0250619, Lj0g3v0021009, Lj0g3v0193739, Lj0g3v0065699, Lj6g3v2206970, Lj2g3v2843540, Lj5g3v1145230, Lj0g3v0037699, Lj0g3v0114959, Lj3g3v0822540, Lj5g3v1174550, Lj3g3v0300630, Lj1g3v1147560, Lj0g3v0121489, Lj3g3v3375960, Lj2g3v0636480, Lj0g3v0143679,
Lj0g3v0209769, Lj6g3v2044490, Lj4g3v2951190, Lj4g3v1329560, Lj1g3v1091220, Lj3g3v3085470, Lj1g3v4764670, Lj0g3v0176529, Lj1g3v1079340, Lj0g3v0012879, Lj0g3v0108089, Lj3g3v0966430, Lj1g3v1183410, Lj4g3v0644080, Lj0g3v0227549, Lj2g3v1079620, Lj0g3v0278649, Lj5g3v0615770, Lj1g3v2807940, Lj1g3v4405480, Lj5g3v0243320, Lj0g3v0050559, Lj1g3v1388150, Lj2g3v0632150, Lj6g3v0727900,
Lj1g3v4590740, Lj3g3v0129310, Lj0g3v0220819, Lj4g3v0336630, Lj5g3v1208420, Lj6g3v0469650, Lj1g3v2093210, Lj0g3v0083469, Lj3g3v0129320, Lj3g3v2318090, Lj2g3v1438490, Lj2g3v2087670, Lj2g3v2001710, Lj3g3v1631740, Lj0g3v0036069, Lj0g3v0248389, Lj0g3v0198559, Lj6g3v1878800, Lj3g3v0719910, Lj4g3v0484870, Lj0g3v0048069, Lj0g3v0076559, Lj1g3v3560230, Lj3g3v1182410, Lj4g3v0450130,
Lj1g3v3218140, Lj4g3v2379450, Lj3g3v1487030, Lj0g3v0204889, Lj0g3v0151989, Lj1g3v2512650, Lj1g3v3458550, Lj0g3v0106799, Lj1g3v4763510, Lj3g3v2515240, Lj6g3v1589760, Lj4g3v1154350, Lj5g3v1145290, Lj1g3v1501520, Lj0g3v0224599, Lj0g3v0154669, Lj0g3v0013049, Lj3g3v0718540.2, Lj1g3v2580710, Lj1g3v3182280, Lj0g3v0012929, Lj4g3v2179250, Lj3g3v0950910, Lj3g3v1112910, Lj6g3v1077300,
Lj1g3v2035260, Lj3g3v2576610, Lj3g3v1061470, Lj3g3v0965850, Lj3g3v0462350, Lj1g3v4528450, Lj1g3v1092680, Lj4g3v0573970, Lj0g3v0002179, Lj5g3v1174600, Lj1g3v3704850, Lj0g3v0288279, Lj0g3v0059439, Lj0g3v0248369, Lj5g3v0469260, Lj6g3v1641160, Lj1g3v4836260, Lj0g3v0059799, Lj3g3v0669120, Lj3g3v3338450, Lj4g3v3099600, Lj2g3v1203480, Lj0g3v0102039, Lj2g3v3245800, Lj2g3v0533510,
Lj5g3v0614710, Lj4g3v0575390, Lj6g3v1078190, Lj4g3v3020500, Lj0g3v0067829, Lj3g3v2809560, Lj4g3v3114000, Lj1g3v5034840, Lj0g3v0097609, Lj0g3v0131589, Lj1g3v3103810, Lj3g3v2443190, Lj0g3v0126669, Lj0g3v0075049, Lj0g3v0185709, Lj0g3v0075399, Lj0g3v0059349, Lj0g3v0015269, Lj3g3v0766000, Lj0g3v0065679, Lj2g3v3088180, Lj4g3v2405400, Lj1g3v4998460, Lj3g3v0549590, Lj3g3v0821360,
Lj0g3v0275149, Lj0g3v0204279, Lj5g3v0310220, Lj0g3v0184839, Lj1g3v5034860, Lj0g3v0138739, Lj3g3v1130060, Lj0g3v0103679, Lj1g3v4528590, Lj3g3v1631730, Lj5g3v0875550, Lj0g3v0126679, Lj1g3v0003110, Lj0g3v0049279, Lj0g3v0159769, Lj1g3v4106890, Lj3g3v2318040, Lj0g3v0032559, Lj0g3v0117539, Lj1g3v2809270, Lj3g3v2443330, Lj5g3v0976250, Lj1g3v1560080, Lj2g3v0636290, Lj1g3v2128340,
Lj0g3v0059779, Lj4g3v0148810, Lj0g3v0266699, Lj4g3v0189780, Lj0g3v0077949, Lj0g3v0230249, Lj1g3v3835590, Lj2g3v2001720, Lj0g3v0116779, Lj3g3v2720010, Lj1g3v1991750, Lj3g3v2441830, Lj0g3v0084449, Lj1g3v3608470, Ljmitog3v0000720, Lj0g3v0154009, Lj0g3v0122679, Lj0g3v0235119, Lj0g3v0083089, Lj6g3v1812010, Lj2g3v3086540, Lj1g3v4931630, Lj0g3v0266199, Lj6g3v1880360, Lj1g3v4485320,
Lj1g3v3918170, Lj5g3v1602340, Lj2g3v2794540, Lj0g3v0279899, Lj6g3v1078210, Lj1g3v4339000, Lj5g3v0405020, Lj3g3v1132370, Lj6g3v0930090, Lj5g3v0529040, Lj3g3v1844270, Lj0g3v0020159, Lj5g3v1129540, Lj2g3v1034500, Lj1g3v2922870, Lj0g3v0040689, Lj1g3v1785500, Lj0g3v0241989, Lj4g3v1787020, Lj0g3v0187749, Lj0g3v0250569

Regulon: Lj4g3v0037580 targets
